# Sulfur metabolism - Acinetobacter wuhouensis
KEGG pathway awu00920
Organism: Acinetobacter wuhouensis (Prokaryotes > Bacteria > other Gammaproteobacteria > Acinetobacter)
Genes are placed on KEGG's reference pathway by orthology. The organism may not use every step.
Class: Metabolism > Energy metabolism

Sulfur is an essential element for life and the metabolism of organic sulfur compounds plays an important role in the global sulfur cycle. Sulfur occurs in various oxidation states ranging from +6 in sulfate to -2 in sulfide (H2S). Sulfate reduction can occur in both an energy consuming assimilatory pathway and an energy producing dissimilatory pathway. The assimilatory pathway, which is found in a wide range of organisms, produces reduced sulfur compounds for the biosynthesis of S-containing amino acids and does not lead to direct excretion of sulfide. In the dissimilatory pathway, which is restricted to obligatory anaerobic bacterial and archaeal lineages, sulfate (or sulfur) is the terminal electron acceptor of the respiratory chain producing large quantities of inorganic sulfide. Both pathways start from the activation of sulfate by reaction with ATP to form adenylyl sulfate (APS). In the assimilatory pathway APS is converted to 3'-phosphoadenylyl sulfate (PAPS) and then reduced to sulfite, and sulfite is further reduced to sulfide by the assimilatory sulfite reductase. In the dissimilatory pathway APS is directly reduced to sulfite, and sulfite is further reduced to sulfide by the dissimilatory sulfite reductase. The capacity for oxidation of sulfur is quite widespread among bacteria and archaea, comprising phototrophs and chemolithoautotrophs. The SOX (sulfur-oxidation) system is a well-known sulfur oxidation pathway and is found in both photosynthetic and non-photosynthetic sulfur-oxidizing bacteria. Green sulfur bacteria and purple sulfur bacteria carry out anoxygenic photosynthesis with reduced sulfur compounds such as sulfide and elemental sulfur, as well as thiosulfate (in some species with the SOX system), as the electron donor for photoautotrophic growth. In some chemolithoautotrophic sulfur oxidizers (such as Thiobacillus denitrificans), it has been suggested that dissimilatory sulfur reduction enzymes operate in the reverse direction, forming a sulfur oxidation pathway from sulfite to APS and then to sulfate.

Assimilatory sulfate reduction, sulfate => H2S (module M00176, complete in this genome)
1. Sulfate <=> Adenylyl sulfate. ATP + Sulfate <=> Diphosphate + Adenylyl sulfate (R00529, EC 2.7.7.4). Catalysed by sulfate adenylyltransferase subunit 1: cysN (BEN71_14690); sulfate adenylyltransferase subunit 2: cysD (BEN71_14695).
2. Adenylyl sulfate => 3'-Phosphoadenylyl sulfate. ATP + Adenylyl sulfate <=> ADP + 3'-Phosphoadenylyl sulfate (R00509, EC 2.7.1.25). Catalysed by adenylylsulfate kinase: cysC (BEN71_07195).
3. 3'-Phosphoadenylyl sulfate => Sulfite. Thioredoxin + 3'-Phosphoadenylyl sulfate <=> Thioredoxin disulfide + Sulfite + Adenosine 3',5'-bisphosphate (R02021, EC 1.8.4.8). Catalysed by phosphoadenosine phosphosulfate reductase: BEN71_05170.
4. Sulfite <=> Hydrogen sulfide. Hydrogen sulfide + 3 NADP+ + 3 H2O <=> Sulfite + 3 NADPH + 3 H+ (R00858, EC 1.8.1.2). Catalysed by sulfite reductase (NADPH) flavoprotein alpha-component: BEN71_09300, BEN71_14785; sulfite reductase (NADPH) hemoprotein beta-component: BEN71_15865.

Cysteine biosynthesis, serine => cysteine (module M00021, complete in this genome)
1. L-Serine => O-Acetyl-L-serine. L-Serine + Acetyl-CoA <=> O-Acetyl-L-serine + CoA (R00586, EC 2.3.1.30). Catalysed by serine O-acetyltransferase: BEN71_08395, cysE (BEN71_12510).
2. O-Acetyl-L-serine + Hydrogen sulfide => L-Cysteine. O-Acetyl-L-serine + Hydrogen sulfide <=> L-Cysteine + Acetate (R00897, EC 2.5.1.47). Catalysed by cysteine synthase: cysK (BEN71_10670).

Dimethylsulfoniopropionate (DMSP) degradation, demethylation pathway, DMSP => methanethiol (module M00990, partly present)
1. S,S-Dimethyl-beta-propiothetin => 3-(Methylthio)propanoate. Reaction R10333. No gene is listed for this step.
2. 3-(Methylthio)propanoate => 3-(Methylthio)propanoyl-CoA. ATP + 3-(Methylthio)propanoate + CoA <=> AMP + Diphosphate + 3-(Methylthio)propanoyl-CoA (R10820, EC 6.2.1.44). Catalysed by 3-(methylthio)propionyl---CoA ligase: BEN71_03965, BEN71_12055.
3. 3-(Methylthio)propanoyl-CoA => 3-(Methylthio)acryloyl-CoA. 3-(Methylthio)propanoyl-CoA + Acceptor <=> 3-(Methylthio)acryloyl-CoA + Reduced acceptor (R11130, EC 1.3.99.41). Catalysed by 3-(methylsulfanyl)propanoyl-CoA dehydrogenase: BEN71_03955, BEN71_03960, BEN71_07965, BEN71_16835.
4. 3-(Methylthio)acryloyl-CoA => Methanethiol + Acetaldehyde. Reaction R10936. No gene is listed for this step.

Further reactions
* 3'-Phosphoadenylyl sulfate => Adenylyl sulfate. 3'-Phosphoadenylyl sulfate + H2O <=> Adenylyl sulfate + Orthophosphate (R00508, EC 3.1.3.7). Catalysed by 3'(2'), 5'-bisphosphate nucleotidase: BEN71_09260.
* O-Succinyl-L-homoserine + Hydrogen sulfide => Succinate + L-Homocysteine. O-Succinyl-L-homoserine + Hydrogen sulfide <=> L-Homocysteine + Succinate (R01288, EC 2.5.1.-). Catalysed by O-succinylhomoserine sulfhydrylase: BEN71_11765.
* Thiosulfate => Sulfite. Thiosulfate + Cyanide ion <=> Sulfite + Thiocyanate (R01931, EC 2.8.1.1). Catalysed by thiosulfate/3-mercaptopyruvate sulfurtransferase: BEN71_01135.
* L-Homoserine => O-Succinyl-L-homoserine. Succinyl-CoA + L-Homoserine <=> CoA + O-Succinyl-L-homoserine (R01777, EC 2.3.1.46). Catalysed by homoserine O-acetyltransferase/O-succinyltransferase: BEN71_03420.
* Taurine => Sulfite. Taurine + 2-Oxoglutarate + Oxygen <=> Sulfite + Aminoacetaldehyde + Succinate + CO2 (R05320, EC 1.14.11.17). Catalysed by taurine dioxygenase: BEN71_18845.
* Alkanesulfonate => Sulfite. Alkanesulfonate + Reduced FMN + Oxygen <=> Aldehyde + FMN + Sulfite + H2O (R07210, EC 1.14.14.5). Catalysed by FMN reductase: msuE (BEN71_18145); alkanesulfonate monooxygenase: ssuD (BEN71_18675).
* Dimethyl sulfone => Methanesulfonic acid. Dimethyl sulfone + 2 Reduced FMN + 2 Oxygen <=> Methanesulfonic acid + Formaldehyde + 2 FMN + 2 H2O (R10203, EC 1.14.14.35). Catalysed by dimethylsulfone monooxygenase: sfnG (BEN71_18150).
* Methanesulfonic acid => Sulfite. Methanesulfonic acid + Reduced FMN + Oxygen <=> FMN + Sulfite + H2O + Formaldehyde (R10206, EC 1.14.14.34, 1.14.14.5). Catalysed by FMN reductase: msuE; alkanesulfonate monooxygenase: ssuD.

Other genes on the map
* BEN71_13330: sulfate ABC transporter substrate-binding protein [K02048]
* BEN71_17310: sulfate ABC transporter substrate-binding protein [K23163]
* BEN71_17315: sulfate ABC transporter substrate-binding protein [K23163]
* cysT (BEN71_13340): sulfate ABC transporter permease subunit CysT [K02046]
* cysW (BEN71_13345): sulfate ABC transporter permease subunit CysW [K02047]
* cysA (BEN71_13350): sulfate ABC transporter ATP-binding protein [K02045; EC 7.3.2.3]
* tauA (BEN71_18860): taurine ABC transporter substrate-binding protein [K15551]
* tauC (BEN71_18850): taurine ABC transporter permease TauC [K15552]
* BEN71_18855: taurine ABC transporter ATP-binding subunit [K10831; EC 7.6.2.7]
* BEN71_12175: aliphatic sulfonate ABC transporter substrate-binding protein [K15553]
* BEN71_18665: sulfonate ABC transporter substrate-binding protein [K15553]
* BEN71_18670: sulfonate ABC transporter substrate-binding protein [K15553]
* BEN71_12180: ABC transporter permease [K15554]
* ssuC (BEN71_18680): aliphatic sulfonate ABC transporter permease SsuC [K15554]
* BEN71_18685: ATP-binding cassette domain-containing protein [K15555; EC 7.6.2.14]

Modules complete in this genome
* Cysteine biosynthesis, serine => cysteine (M00021)
* Assimilatory sulfate reduction, sulfate => H2S (M00176)
